A KEGG organism pathway
Organism: Vescimonas coprocola (Prokaryotes > Bacteria > Clostridia > Vescimonas)
Derived from the reference map by orthology, which does not show that the pathway is active here.

[Reactions]
- Carbamoyl phosphate => Carbamate. ATP + Carbamate <=> ADP + Carbamoyl phosphate (R01395, EC 2.7.2.2). Catalysed by carbamate kinase: yqeA (MM50RIKEN_11570).
- Ammonia => L-Glutamine. ATP + L-Glutamate + Ammonia <=> ADP + Orthophosphate + L-Glutamine (R00253, EC 6.3.1.2). Catalysed by glutamine synthetase: MM50RIKEN_09530.
- L-Glutamate <=> Ammonia. L-Glutamate + NADP+ + H2O <=> 2-Oxoglutarate + Ammonia + NADPH + H+ (R00248, EC 1.4.1.13, 1.4.1.4). Catalysed by glutamate dehydrogenase (NADP+): gdhA (MM50RIKEN_23440), gdh (MM50RIKEN_09480); glutamate synthase (NADPH) small chain: aspB_1 (MM50RIKEN_06950).
- L-Glutamine => L-Glutamate. 2 L-Glutamate + NADP+ <=> L-Glutamine + 2-Oxoglutarate + NADPH + H+ (R00114, EC 1.4.1.13). Catalysed by glutamate synthase (NADPH) small chain: aspB_1.

The pathway described above: Nitrogen metabolism - Vescimonas coprocola
KEGG pathway vcop00910
Class: Metabolism > Energy metabolism
